Pnalgiovense (Penicillium-GEMs): lipoate biosynthesis and incorporation (yeast)
Organism: Penicillium nalgiovense
5 reactions and 2 genes.
The model file names no subsystems; reactions are grouped by the subsystem or pathway that their identifiers have in BiGG, VMH, KEGG or MetaCyc, so a group may be only a fragment of its pathway.

- [2-oxoglutarate dehydrogenase E2 lipoyl-carrier protein]-L-lysine + octanoyl-CoA -> a [2-oxoglutarate-dehydrogenase E2 protein] N6-octanoyl-L-lysine + H+ + CoA in the CCO-CYTOSOL. no name ENZRXN-22149, encoded by PENSP3T00000005186.
- a [2-oxoglutarate-dehydrogenase E2 protein] N6-octanoyl-L-lysine + 2 a sulfurated + 2 a reduced [2Fe-2S] ferredoxin + 2 S-adenosyl-L-methionine -> 2 5'-deoxyadenosine + 2 an oxidized [2Fe-2S] ferredoxin + 2 an unsulfurated + a [2-oxoglutarate dehydrogenase E2 protein] N6-lipoyl-L-lysine + 2 L-methionine in the CCO-CYTOSOL. no name ENZRXN-22146, encoded by PENSP3T00000012156.
- 2 S-adenosyl-L-methionine + 2 a reduced [2Fe-2S] ferredoxin + 2 a sulfurated + a [glycine-cleavage complex H protein] N6-octanoyl-L-lysine -> 2 an unsulfurated + 2 L-methionine + 2 5'-deoxyadenosine + a [glycine-cleavage complex H protein] N6-lipoyl-L-lysine + 2 an oxidized [2Fe-2S] ferredoxin in the CCO-CYTOSOL. no name ENZRXN-22144, encoded by PENSP3T00000012156.
- [pyruvate dehydrogenase E2 lipoyl-carrier protein]-L-lysine + octanoyl-CoA -> H+ + a [pyruvate dehydrogenase E2 protein] N6-octanoyl-L-lysine + CoA in the CCO-CYTOSOL. no name ENZRXN-22148, encoded by PENSP3T00000005186.
- a [pyruvate dehydrogenase E2 protein] N6-octanoyl-L-lysine + 2 S-adenosyl-L-methionine + 2 a reduced [2Fe-2S] ferredoxin + 2 a sulfurated -> a [pyruvate dehydrogenase E2 protein] N6-lipoyl-L-lysine + 2 L-methionine + 2 an unsulfurated + 2 an oxidized [2Fe-2S] ferredoxin + 2 5'-deoxyadenosine in the CCO-CYTOSOL. no name ENZRXN-22145, encoded by PENSP3T00000012156.

Genes: PENSP3T00000005186, PENSP3T00000012156